L-arginine biosynthesis in Corynebacterium terpenotabidum Y-11

Class: Amino-acid biosynthesis. Proteins placed by automatic annotation (unreviewed entries).

Sub-pathway: N(2)-acetyl-L-ornithine from L-glutamate
Step 1 of 4: amino-acid N-acetyltransferase (EC 2.3.1.1); glutamate N-acetyltransferase (EC 2.3.1.35). Genes: argJ (A606_05085, S4XDP0)
  L-glutamate + acetyl-CoA = N-acetyl-L-glutamate + CoA + H(+) [RHEA:24292]
  N(2)-acetyl-L-ornithine + L-glutamate = N-acetyl-L-glutamate + L-ornithine [RHEA:15349]
Step 2 of 4: acetylglutamate kinase (EC 2.7.2.8). Genes: argB (A606_05090, S4XC17)
  N-acetyl-L-glutamate + ATP = N-acetyl-L-glutamyl 5-phosphate + ADP [RHEA:14629]
Step 3 of 4: N-acetyl-gamma-glutamyl-phosphate reductase (EC 1.2.1.38). Genes: argC (A606_05080, S4XG83)
  N-acetyl-L-glutamate 5-semialdehyde + phosphate + NADP(+) = N-acetyl-L-glutamyl 5-phosphate + NADPH + H(+) [RHEA:21588]
Step 4 of 4: acetylornithine transaminase (EC 2.6.1.11). Genes: argD (A606_05095, S4XJA5)
  N(2)-acetyl-L-ornithine + 2-oxoglutarate = N-acetyl-L-glutamate 5-semialdehyde + L-glutamate [RHEA:18049]

Sub-pathway: carbamoyl phosphate from bicarbonate
Step 1 of 1: carbamoyl-phosphate synthase (glutamine-hydrolyzing) (EC 6.3.5.5). Genes: carA (A606_05940, S4XGQ5)
  hydrogencarbonate + L-glutamine + 2 ATP + H2O = carbamoyl phosphate + L-glutamate + 2 ADP + phosphate + 2 H(+) [RHEA:18633]
  L-glutamine + H2O = L-glutamate + NH4(+) [RHEA:15889]
Step 1 of 1: carbamoyl-phosphate synthase (glutamine-hydrolyzing) (EC 6.3.5.5); carbamoyl-phosphate synthase (ammonia) (EC 6.3.4.16). Genes: carB (A606_05935, S4XE49)
  hydrogencarbonate + L-glutamine + 2 ATP + H2O = carbamoyl phosphate + L-glutamate + 2 ADP + phosphate + 2 H(+) [RHEA:18633]
  hydrogencarbonate + NH4(+) + 2 ATP = carbamoyl phosphate + 2 ADP + phosphate + 2 H(+) [RHEA:18029]

Sub-pathway: L-arginine from L-ornithine and carbamoyl phosphate
Step 2 of 3: argininosuccinate synthase (EC 6.3.4.5). Genes: argG (A606_05110, S4XDP5)
  L-citrulline + L-aspartate + ATP = 2-(N(omega)-L-arginino)succinate + AMP + diphosphate + H(+) [RHEA:10932]
Step 3 of 3: argininosuccinate lyase (EC 4.3.2.1). Genes: argH (A606_05115, S4XC23)
  2-(N(omega)-L-arginino)succinate = fumarate + L-arginine [RHEA:24020]

Not placed at a step:
Other members. Genes: argR (A606_05105, S4XG89)
